MapMan bin: Cell wall organisation > cell wall proteins > hydroxyproline-rich glycoprotein activities > arabinogalactan-protein activities > classical arabinogalactan protein
Species: Zostera marina
Database: MapMan bin assignment (PLAZA 5.0)
Identifier: 21.4.1.1.1
Parent bin: Cell wall organisation > cell wall proteins > hydroxyproline-rich glycoprotein activities > arabinogalactan-protein activities

Genes assigned to this bin (2):
- Zosma02g25520
- Zosma03g25090
